Organism: Rattus norvegicus (translated from human by orthology)
Evidence: text mining, prediction, high-throughput screens or automatic expansion of pathway diagrams; not curated as such by hand

Text-mined or predicted regulation:
- Transcription factors without a cited paper, each regulates transcription of [this gene product]: A0A8I5ZMQ8, E2f4, Egr1, Foxp1, Spi1 [PAZAR, DoRothEA confidence D]; A6HTZ6, Yy1 [ENCODE-proximal]; Ets1 [HOCOMOCO, PAZAR, DoRothEA confidence C]; Mitf [HOCOMOCO, JASPAR, PAZAR, DoRothEA confidence C]

Target: Brox
Identifier: Q4V8K5
Protein name: BRO1 domain-containing protein BROX